# Protein modification > lipidation > glycophosphatidylinositol (GPI) anchor addition > GPI transamidase complex > component PIG-S

Organism: Pisum sativum
Source: MapMan bin assignment (PLAZA 5.0)

Genes assigned to this bin (1):
- Psat3g147960

Identifier: 18.3.4.2.2
Parent bin: Protein modification > lipidation > glycophosphatidylinositol (GPI) anchor addition > GPI transamidase complex
